RNA biosynthesis > RNA polymerase II-dependent transcription > RNA polymerase-II assembly and nuclear import > assembly factor (RPAP3)
Vanilla planifolia, MapMan bin assignment (PLAZA 5.0)

Identifier: 15.3.1.1
Parent bin: RNA biosynthesis > RNA polymerase II-dependent transcription > RNA polymerase-II assembly and nuclear import

Genes assigned to this bin (1):
- HPP92_013522
